Pathway: Lipopolysaccharide biosynthesis - Shinella sumterensis
KEGG pathway ssum00540
Organism: Shinella sumterensis (Prokaryotes > Bacteria > Alphaproteobacteria > Shinella)
Derived from the reference map by orthology, which does not show that the pathway is active here.
Class: Metabolism > Glycan biosynthesis and metabolism

Lipopolysaccharide (LPS) is the major component of the outer membrane of Gram-negative bacteria consisting of three domains: a hydrophobic anchor called lipid A, a non-repeating core oligosaccharide (OS) and a repetitive glycan polymer called O-antigen or O-polysaccharide (O-PS). The enzymes for the biosynthesis of lipid A are well conserved among Gram-negative bacterial species. The core OS connecting lipid A with O-antigen is divided into inner and outer parts. Five core types, K-12 and R1-R4, are identified in Escherichia coli, with the common inner part composed of Kdo (ketodeoxyoctulosonic acid) and Hep (heptose) residues and the outer part made of various sugar residues. O-antigen is the most variable part used for serotyping of pathogenic Escherichia coli, where about 170 types are known. All three domains are involved in toxicity, pathogenicity, antimicrobial resistance and other activities.

KDO2-lipid A biosynthesis, Raetz pathway, LpxL-LpxM type (module M00060, partly present)
(1) UDP-N-acetyl-alpha-D-glucosamine => UDP-3-O-(3-hydroxytetradecanoyl)-N-acetylglucosamine. (3R)-3-Hydroxytetradecanoyl-[acyl-carrier protein] + UDP-N-acetyl-alpha-D-glucosamine <=> Acyl-carrier protein + UDP-3-O-(3-hydroxytetradecanoyl)-N-acetylglucosamine (R04567, EC 2.3.1.129). Catalysed by UDP-N-acetylglucosamine acyltransferase: lpxA (Q9314_01850).
(2) UDP-3-O-(3-hydroxytetradecanoyl)-N-acetylglucosamine => UDP-3-O-(3-hydroxytetradecanoyl)-D-glucosamine. UDP-3-O-(3-hydroxytetradecanoyl)-N-acetylglucosamine + H2O <=> UDP-3-O-(3-hydroxytetradecanoyl)-D-glucosamine + Acetate (R04587, EC 3.5.1.108). Catalysed by UDP-3-O-[3-hydroxymyristoyl] N-acetylglucosamine deacetylase: lpxC (Q9314_17440).
(3) UDP-3-O-(3-hydroxytetradecanoyl)-D-glucosamine => UDP-2,3-bis(3-hydroxytetradecanoyl)glucosamine. UDP-3-O-(3-hydroxytetradecanoyl)-D-glucosamine + (3R)-3-Hydroxytetradecanoyl-[acyl-carrier protein] <=> UDP-2,3-bis(3-hydroxytetradecanoyl)glucosamine + Acyl-carrier protein (R04550, EC 2.3.1.191). Catalysed by UDP-3-O-[3-hydroxymyristoyl] glucosamine N-acyltransferase: lpxD (Q9314_01860).
(4) UDP-2,3-bis(3-hydroxytetradecanoyl)glucosamine => Lipid X. UDP-2,3-bis(3-hydroxytetradecanoyl)glucosamine + H2O <=> UMP + Lipid X (R04549, EC 3.6.1.54). Catalysed by UDP-2,3-diacylglucosamine hydrolase: lpxI (Q9314_01845).
(5) UDP-2,3-bis(3-hydroxytetradecanoyl)glucosamine + Lipid X => Lipid A disaccharide. UDP-2,3-bis(3-hydroxytetradecanoyl)glucosamine + Lipid X <=> UDP + Lipid A disaccharide (R04606, EC 2.4.1.182). Catalysed by lipid-A-disaccharide synthase: lpxB (Q9314_01840).
(6) Lipid A disaccharide => 2,3,2'3'-Tetrakis(3-hydroxytetradecanoyl)-D-glucosaminyl-1,6-beta-D-glucosamine 1,4'-bisphosphate. ATP + Lipid A disaccharide <=> ADP + 2,3,2'3'-Tetrakis(3-hydroxytetradecanoyl)-D-glucosaminyl-1,6-beta-D-glucosamine 1,4'-bisphosphate (R04657, EC 2.7.1.130). Catalysed by tetraacyldisaccharide 4'-kinase: lpxK (Q9314_06830).
(7) 2,3,2'3'-Tetrakis(3-hydroxytetradecanoyl)-D-glucosaminyl-1,6-beta-D-glucosamine 1,4'-bisphosphate => 3-Deoxy-D-manno-octulosonyl-lipid IV(A). 2,3,2'3'-Tetrakis(3-hydroxytetradecanoyl)-D-glucosaminyl-1,6-beta-D-glucosamine 1,4'-bisphosphate + CMP-3-deoxy-D-manno-octulosonate <=> 3-Deoxy-D-manno-octulosonyl-lipid IV(A) + CMP (R04658, EC 2.4.99.12). Catalysed by 3-deoxy-D-manno-octulosonic-acid transferase: waaA (Q9314_06840).
(8) 3-Deoxy-D-manno-octulosonyl-lipid IV(A) => KDO2-lipid IVA. 3-Deoxy-D-manno-octulosonyl-lipid IV(A) + CMP-3-deoxy-D-manno-octulosonate <=> KDO2-lipid IVA + CMP (R05074, EC 2.4.99.13). Catalysed by 3-deoxy-D-manno-octulosonic-acid transferase: waaA.
(9) KDO2-lipid IVA => Lauroyl-KDO2-lipid IV(A). Dodecanoyl-[acyl-carrier protein] + KDO2-lipid IVA <=> Lauroyl-KDO2-lipid IV(A) + Acyl-carrier protein (R05146, EC 2.3.1.241). Catalysed by Kdo2-lipid IVA lauroyltransferase/acyltransferase: Q9314_18180.
(10) Lauroyl-KDO2-lipid IV(A) => KDO2-lipid A. Reaction R05075. No gene is listed for this step.

Further reactions
  1-Dephospho-KDO2-lipid A => 1-PEtN-KDO2-lipid A. Phosphatidylethanolamine + 1-Dephospho-KDO2-lipid A <=> Diacylglycerol + 1-PEtN-KDO2-lipid A (R12202, EC 2.7.8.43). Catalysed by lipid A ethanolaminephosphotransferase: Q9314_03050, Q9314_16915.
  Lipid IVB => Deacyl-lipid IVB. Lipid IVB + H2O <=> Deacyl-lipid IVB + (R)-3-Hydroxymyristic acid (R12198, EC 3.1.1.-). Catalysed by lipid A 3-O-deacylase: Q9314_19470.
  2,3,2'3'-Tetrakis(3-hydroxytetradecanoyl)-D-glucosaminyl-1,6-beta-D-glucosamine 1,4'-bisphosphate => Deacyl-lipid IVA. 2,3,2'3'-Tetrakis(3-hydroxytetradecanoyl)-D-glucosaminyl-1,6-beta-D-glucosamine 1,4'-bisphosphate + H2O <=> Deacyl-lipid IVA + (R)-3-Hydroxymyristic acid (R12199, EC 3.1.1.-). Catalysed by lipid A 3-O-deacylase: Q9314_19470.
  KDO2-lipid A => KDO2-lipid A 1-(2-aminoethyl diphosphate). Phosphatidylethanolamine + KDO2-lipid A <=> Diacylglycerol + KDO2-lipid A 1-(2-aminoethyl diphosphate) (R11555, EC 2.7.8.43). Catalysed by lipid A ethanolaminephosphotransferase: Q9314_03050, Q9314_16915.
  KDO2-lipid A 1-(2-aminoethyl diphosphate) => KDO2-lipid A 1,4'-bis(2-aminoethyl diphosphate). Phosphatidylethanolamine + KDO2-lipid A 1-(2-aminoethyl diphosphate) <=> Diacylglycerol + KDO2-lipid A 1,4'-bis(2-aminoethyl diphosphate) (R11557, EC 2.7.8.43). Catalysed by lipid A ethanolaminephosphotransferase: Q9314_03050, Q9314_16915.
  Octadecanoyl-[acyl-carrier protein] + H. pylori KDO2-lipid IVA <=> Stearoyl-KDO2-lipid IVA + Acyl-carrier protein (R12193, EC 2.3.1.-). Catalysed by Kdo2-lipid IVA lauroyltransferase/acyltransferase: Q9314_18180.
  3-Deoxy-D-manno-octulosonyl-lipid IV(A) + CMP-3-deoxy-D-manno-octulosonate <=> Di[3-deoxy-D-manno-octulosonyl]-lipid IV(A) + CMP (R06285, EC 2.4.99.13). Catalysed by 3-deoxy-D-manno-octulosonic-acid transferase: waaA.

Compounds on the reference map, across all species
UDP-N-acetyl-alpha-D-glucosamine; Acyl-carrier protein; 3-Deoxy-D-manno-octulosonate; Octadecanoyl-[acyl-carrier protein]; CMP-3-deoxy-D-manno-octulosonate; UDP-2,3-bis(3-hydroxytetradecanoyl)glucosamine; UDP-3-O-(3-hydroxytetradecanoyl)-N-acetylglucosamine; Lipid X; 2,3,2'3'-Tetrakis(3-hydroxytetradecanoyl)-D-glucosaminyl-1,6-beta-D-glucosamine 1,4'-bisphosphate; Lipid A disaccharide; Dodecanoyl-[acyl-carrier protein]; Tetradecanoyl-[acp]; UDP-3-O-(3-hydroxytetradecanoyl)-D-glucosamine; 3-Deoxy-D-manno-octulosonyl-lipid IV(A); KDO2-lipid IVA; KDO2-lipid A; Lauroyl-KDO2-lipid IV(A); ADP-L-glycero-beta-D-manno-heptose; Undecaprenyl phosphate alpha-L-Ara4N; 4-O-Phospho-alpha-Kdo-(2->6)-lipid IVA; Lipid IIA; alpha-Kdo-(2->4)-alpha-Kdo-(2->6)-[4-P-L-Ara4N]-lipid A; (9Z)-Hexadec-9-enoyl-KDO2-lipid IV(A); KDO2-lipid A 1-diphosphate; PEtN-KDO2-lipid A; KDO2-lipid A 1-(2-aminoethyl diphosphate); KDO2-lipid A 1,4'-bis(2-aminoethyl diphosphate); Lipid IVB; Deacyl-lipid IVB; Deacyl-lipid IVA; H. pylori KDO2-lipid A; Palmitoleoyl-myristoyl-KDO2-lipid A; 3'-O-Deacylated KDO2-lipid A; C16-KDO2-lipid A; 1-Dephospho-KDO2-lipid A; 1-PEtN-KDO2-lipid A; 1-PEtN-KDO-lipid A; 4'-Dephosphorylated 1-PEtN-KDO-lipid A; H. pylori KDO-lipid A; Stearoyl-KDO2-lipid IVA; Lipid IIB; (S)-2-Hydroxymyristate-modified lipid A; H. pylori KDO2-lipid IVA

Related pathways
  Amino sugar and nucleotide sugar metabolism; Biosynthesis of various nucleotide sugars
